A KEGG organism pathway
Organism: Amphiprion ocellaris (clown anemonefish) (Eukaryotes > Animals > Fishes > other Teleostei)
The steps and any description are KEGG's general ones. This genome's genes are matched to them by orthology.

[Reactions]
2-Aminoethylphosphonate => CMP-2-aminoethylphosphonate. CTP + 2-Aminoethylphosphonate <=> Diphosphate + CMP-2-aminoethylphosphonate (R04247, EC 2.7.7.14). Catalysed by ethanolamine-phosphate cytidylyltransferase: 111579430, pcyt2 (111581954).
CMP-2-aminoethylphosphonate => Diacylglyceryl-2-aminoethylphosphonate. CMP-2-aminoethylphosphonate + 1,2-Diacyl-sn-glycerol <=> CMP + Diacylglyceryl-2-aminoethylphosphonate (R04920, EC 2.7.8.1). Catalysed by ethanolaminephosphotransferase: selenoi (111587915); choline/ethanolamine phosphotransferase: cept1b (111575997).
N-Trimethyl-2-aminoethylphosphonate => CMP-N-trimethyl-2-aminoethylphosphonate. CTP + N-Trimethyl-2-aminoethylphosphonate <=> Diphosphate + CMP-N-trimethyl-2-aminoethylphosphonate (R02590, EC 2.7.7.15). Catalysed by choline-phosphate cytidylyltransferase: pcyt1bb (111573813), pcyt1aa (111576804), pcyt1ba (111587708).
CMP-N-trimethyl-2-aminoethylphosphonate => Diacylglyceryl-N-trimethyl-2-aminoethylphosphonate. CMP-N-trimethyl-2-aminoethylphosphonate + 1,2-Diacyl-sn-glycerol <=> CMP + Diacylglyceryl-N-trimethyl-2-aminoethylphosphonate (R04922, EC 2.7.8.2). Catalysed by diacylglycerol cholinephosphotransferase: chpt1 (111582864); choline/ethanolamine phosphotransferase: cept1b.

This pathway is Phosphonate and phosphinate metabolism - Amphiprion ocellaris (clown anemonefish).
KEGG pathway aoce00440
Class: Metabolism > Metabolism of other amino acids
